Pathway: Bacterial chemotaxis - Vibrio natriegens
KEGG pathway vna02030
Organism: Vibrio natriegens (Prokaryotes > Bacteria > other Gammaproteobacteria > Vibrio)
Derived from the reference map by orthology, which does not show that the pathway is active here.
Only part of this genome's gene assignments is listed here.
Class: Cellular Processes > Cell motility

Chemotaxis is the process by which cells sense chemical gradients in their environment and then move towards more favorable conditions. In chemotaxis, events at the receptors control autophosphorylation of the CheA histidine kinase, and the phosphohistidine is the substrate for the response regulator CheY, which catalyzes the transfer of the phosphoryl group to a conserved aspartate. The resulting CheY-P can interact with the switch mechanism in the motor. This interaction causes a change in behavior, such as in direction or speed of rotation of flagella.

Interactions and regulation (reference wiring, genes placed by orthology)
- PN96_02700 [cheA] activates PN96_02705 [cheB] by phosphorylation.
- PN96_02705 [cheB] activates and inhibits PN96_15215 [mcp]/PN96_22530 [mcp] by demethylation.
- PN96_15215 [mcp]/PN96_22530 [mcp] activates PN96_02700 [cheA].
- PN96_09590 [cheR] activates and inhibits PN96_15215 [mcp]/PN96_22530 [mcp] by methylation.
- fliN acts indirectly on the complex of PN96_10065 [motA] + motB.
- Maltose activates malE.
- D-Ribose activates PN96_06560 [rbsB]/PN96_19700 [rbsB].

Genes
- PN96_09590: chemotaxis protein CheR [K00575; EC 2.1.1.80]
- fliN (PN96_02640): flagellar motor switch protein FliN [K02417]
- PN96_10065: flagellar motor protein PomA [K02556]
- motB (PN96_10060): flagellar motor protein MotB [K02557]
- PN96_15215: chemotaxis protein [K03406]
- PN96_22530: chemotaxis protein [K03406]
- PN96_02700: chemotaxis protein CheA [K03407; EC 2.7.13.3]
- PN96_14925: chemotaxis protein CheX [K03409]
- PN96_02705: chemotaxis protein CheY [K03412; EC 3.1.1.61, 3.5.1.44]
- malE (PN96_23325): sugar ABC transporter substrate-binding protein [K10108]
- PN96_06560: hypothetical protein [K10439]
- PN96_19700: D-ribose transporter subunit RbsB [K10439]
